One subsystem of EMBL GEMs Alteromonas lipolytica JW12, a genome-scale metabolic model of Alteromonas lipolytica JW12: 9 reactions and 14 genes.
The model file names no subsystems; reactions are grouped by the subsystem or pathway that their identifiers have in BiGG, VMH, KEGG or MetaCyc, so a group may be only a fragment of its pathway.

1. D-serine dehydrogenase
   NADP+ + D-Serine <=> 2-Aminomalonate semialdehyde + H+ + NADPH  (cytosol)
   Genes: WP_070175966.1

2. L-serine dehydrogenase, EC 1.1.1.276
   NADP+ + L-Serine <=> 2-Aminomalonate semialdehyde + H+ + NADPH  (cytosol)
   Genes: WP_070175966.1 or WP_070177402.1

3. Phosphoglycerate dehydrogenase, EC 1.1.1.95
   3-Phospho-D-glycerate + NAD+ => 3-Phosphohydroxypyruvate + H+ + NADH  (cytosol)
   Genes: WP_070176884.1

4. Phosphoserine transaminase, EC 2.6.1.52
   3-Phosphohydroxypyruvate + L-Glutamate => 2-Oxoglutarate + O-Phospho-L-serine  (cytosol)
   Genes: WP_070176182.1

5. Phosphoserine phosphatase (L-serine), EC 3.1.3.3
   H2O + O-Phospho-L-serine => Phosphate + L-Serine  (cytosol)
   Genes: WP_070177469.1 or WP_083271844.1

6. Glycine hydroxymethyltransferase, reversible, EC 2.1.2.1
   L-Serine + 5,6,7,8-Tetrahydrofolate <=> Glycine + H2O + 5,10-Methylenetetrahydrofolate  (cytosol)
   Genes: WP_070177302.1 or WP_070178031.1

7. Glycine C-acetyltransferase, EC 2.3.1.37
   Acetyl-CoA + Glycine <=> L-2-Amino-3-oxobutanoate + CoA  (cytosol)
   Genes: WP_070175156.1

8. L-serine deaminase, EC 4.3.1.19
   L-Serine => Ammonium + Pyruvate  (cytosol)
   Genes: WP_070174633.1 or WP_070176292.1 or WP_070177308.1 or WP_070177355.1

9. L-threonine dehydrogenase, EC 1.1.1.103
   NAD+ + L-Threonine => L-2-Amino-3-oxobutanoate + H+ + NADH  (cytosol)
   Genes: WP_070175157.1

Genes: WP_070175966.1, WP_070177302.1, WP_070178031.1, WP_070175156.1, WP_070177402.1, WP_070176884.1, WP_070176182.1, WP_070177469.1, WP_083271844.1, WP_070174633.1, WP_070176292.1, WP_070177308.1, WP_070177355.1, WP_070175157.1

Subsystem: Glycine and Serine Metabolism